Clusters of the STRING functional association network
Organism: Macaca mulatta
Each line gives the genes, then the name.

PLAGL2, TMED5, TM9SF4, EEF1AKNMT, CSKMT -> Mixed, incl. Chylomicron assembly, and Nonaspanin (TM9SF)
PPM1G, HMGA1, ENSMMUP00000065918, ENSMMUP00000066500, ENSMMUP00000067976, ENSMMUP00000068054, ENSMMUP00000070232, ENSMMUP00000075843, ENSMMUP00000077734, ENSMMUP00000080573 -> Senescence-associated heterochromatin focus
PPM1G, HMGA1, ENSMMUP00000065918, ENSMMUP00000066500, ENSMMUP00000080573 -> Senescence-associated heterochromatin focus
IPO9, SHISA4, TSPYL6, OTUD1, GUF1, ANP32B, LILRB3, SETSIP, HIRIP3, SLC5A4, ANP32E, NAP1L1, AGFG1, LOC706480, BRSK2, TSPYL4, MOAP1, SCRN1, LOC106995439, ENSMMUP00000059591, CPPED1, BTBD18, IER3IP1, LOC106995437, RASL10A, LRWD1, PELI1, NAP1L4, ANP32A, TSPYL1, HIST1H1T -> Mixed, incl. NAP-like superfamily, and Acidic leucine-rich nuclear phosphoprotein 32
OTUD1, GUF1, LILRB3, HIRIP3, SLC5A4, AGFG1, MOAP1, SCRN1, CPPED1, BTBD18, IER3IP1, RASL10A, LRWD1, PELI1, NAP1L4, HIST1H1T -> Mostly uncharacterized, incl. Citrullination, and Pellino family
SLC5A4, AGFG1, BTBD18, IER3IP1, RASL10A -> Mixed, incl. Positive regulation of extracellular matrix constituent secretion, and Glucose:sodium symporter activity
OTUD1, GUF1, LILRB3, MOAP1, SCRN1, CPPED1, PELI1 -> Mixed, incl. Pellino family, and Peptidase family C69
IPO9, SHISA4, TSPYL6, ANP32B, SETSIP, ANP32E, NAP1L1, LOC706480, BRSK2, TSPYL4, LOC106995439, ENSMMUP00000059591, LOC106995437, ANP32A, TSPYL1 -> Nucleosome assembly protein (NAP), and Acidic leucine-rich nuclear phosphoprotein 32
TSPYL6, ANP32B, SETSIP, ANP32E, TSPYL4, LOC106995439, ENSMMUP00000059591, LOC106995437, ANP32A, TSPYL1 -> HuR (ELAVL1) binds and stabilizes mRNA
TSPYL6, ANP32B, SETSIP, ANP32E, ANP32A -> Acidic leucine-rich nuclear phosphoprotein 32, and Nucleosome assembly protein (NAP)
CHTF18, PRIM2, POLE4, DSCC1, RFC3, RFC4, RFC2, POLE2, FEN1, RFC5, POLE, POLD3, POLA2, RAD17, POLA1, POLE3, ATAD5, PRIM1, RFC1, PCNA, POLD1, LIG1, POLD2, POLD4 -> Polymerase switching, and Epsilon DNA polymerase complex
IPO9, SHISA4, NAP1L1, LOC706480, BRSK2 -> Proteasome localization, and Microtubule cytoskeleton organization involved in establishment of planar polarity
PRIM2, POLE4, POLE2, FEN1, POLE, POLD3, POLA2, POLA1, POLE3, PRIM1, PCNA, POLD1, LIG1, POLD2, POLD4 -> DNA polymerase complex, and Processive synthesis on the lagging strand
MMP25, ADGRG3, TM4SF19, FAM9B, OGFOD1, ITIH5, ZDHHC20, PPFIBP2, SH2D2A, TMEM231, MFHAS1, TIFAB, PJA2, TRNAU1AP, CKAP4, GLOD5 -> Mostly uncharacterized, incl. Positive regulation of toll-like receptor 2 signaling pathway, and Mastication
TM4SF19, FAM9B, OGFOD1, ITIH5, PPFIBP2, SH2D2A, TMEM231, TIFAB, TRNAU1AP, GLOD5 -> Mixed, incl. Mastication, and Cor1/Xlr/Xmr conserved region
ITIH5, PPFIBP2, TMEM231, TIFAB, GLOD5 -> Mixed, incl. Mastication, and Liprin-beta, SAM domain repeat 1
PRIM2, POLE4, POLE2, POLE, POLA2, POLA1, POLE3, PRIM1 -> DNA replication initiation
SPATA9, KIZ, DNAJC11, NXNL2, NPEPL1, NXN, RNF123, UBAC1, LOC106996433, KIF24, VSIG10L, USP4, LOC106996294, TTC39A, H9H5H4_MACMU, ZSCAN26, STUM, SART3, TECRL, TSPAN9, LOC106995748, TMEM252, LOC100426631, NKD1, VSIG10L2, ENSMMUP00000065451, ENSMMUP00000066013, CCDC92, ENSMMUP00000069857, LOC114676006, TXNDC2, ENSMMUP00000076846, USP15, THAP3, RNF8 -> Mixed, incl. Domain in Tre-2, BUB2p, and Cdc16p. Probable Rab-GAPs., and Thioredoxin-disulfide reductase activity
SPATA9, KIZ, DNAJC11, NPEPL1, RNF123, UBAC1, LOC106996433, KIF24, VSIG10L, LOC106996294, H9H5H4_MACMU, ZSCAN26, TECRL, TSPAN9, LOC106995748, TMEM252, LOC100426631, VSIG10L2, ENSMMUP00000065451, ENSMMUP00000066013, ENSMMUP00000069857, LOC114676006, ENSMMUP00000076846, THAP3 -> Mixed, incl. Domain in Tre-2, BUB2p, and Cdc16p. Probable Rab-GAPs., and Rab-GTPase-TBC domain
SPATA9, DNAJC11, RNF123, UBAC1, LOC106996433, KIF24, LOC106996294, H9H5H4_MACMU, TECRL, TSPAN9, LOC100426631, ENSMMUP00000066013, LOC114676006, ENSMMUP00000076846, THAP3 -> Mixed, incl. Domain in Tre-2, BUB2p, and Cdc16p. Probable Rab-GAPs., and Rab-GTPase-TBC domain
SPATA9, DNAJC11, RNF123, UBAC1, LOC106996433, KIF24, TECRL, TSPAN9, LOC100426631, THAP3 -> Mixed, incl. E3 ubiquitin-protein ligase RNF123/RSPRY1-like, and Zinc finger domain in CG10631, C. elegans LIN-15B and human P52rIPK.
DNAJC11, KIF24, TECRL, TSPAN9, THAP3 -> Mixed, incl. Zinc finger domain in CG10631, C. elegans LIN-15B and human P52rIPK., and 3-oxo-5-alpha-steroid 4-dehydrogenase, C-terminal
KIZ, NPEPL1, VSIG10L, ZSCAN26, TMEM252, VSIG10L2 -> Mixed, incl. Peptidase M17, leucyl aminopeptidase, C-terminal, and Signal transduction by L1
NXNL2, NXN, TTC39A, NKD1, CCDC92, TXNDC2, RNF8 -> Mixed, incl. Thioredoxin-like, and Cap mRNA methylation
ZNF311, ZNF57, RNF39, CDSN, TCF19, BEND4, NRM, MUCL3, ATAT1, GNL1, TRIM26, OR2H2, CCHCR1, ABCF1, ENSMMUP00000068157, OR12D3, LOC715304, NCCRP1, SLC29A4 -> Mostly uncharacterized, incl. Epinephrine uptake, and Ras GTPase GNL1-like
ZNF57, RNF39, CDSN, TCF19, BEND4, NRM, MUCL3, ATAT1, GNL1, TRIM26, CCHCR1, ABCF1, SLC29A4 -> Mostly uncharacterized, incl. Epinephrine uptake, and Ras GTPase GNL1-like
RNF39, TCF19, NRM, GNL1, TRIM26, ABCF1 -> Mixed, incl. Ras GTPase GNL1-like, and DNA endoreduplication
ZNF311, OR2H2, ENSMMUP00000068157, OR12D3, LOC715304, NCCRP1 -> Mixed, incl. F-box only protein, and Olfactory receptor
RFESD, AGBL3, KRT9, ZNF385D, SLC50A1, DIAPH3, FOXI3, PRMT2, CAMKV, R3HCC1, ZNF317, RHOBTB3, PPP4R4, SVOPL, TMEM247, ZFAT, RGS14, CD300E, AMIGO2, NAP1L2, MYOM2, KLF16, R3HDM2, FAM149A, ZNF181, ZC3H12C, ZNF414, MCTP2, MPRIP, PUS7, ZFP90, ZMYND11, PCP4, ZSCAN30, EFHD2, PAQR9, HR, RIT2, HRH3, CXHXorf40B, ECSCR, GPR153, PAPLN, FAM124A, BEST2, KNOP1, PPP1R1A -> Mostly uncharacterized, incl. Putative single-stranded nucleic acids-binding domain, and ASCH domain
RFESD, AGBL3, KRT9, ZNF385D, DIAPH3, PRMT2, CAMKV, R3HCC1, ZNF317, RHOBTB3, PPP4R4, SVOPL, TMEM247, ZFAT, RGS14, CD300E, AMIGO2, MYOM2, KLF16, FAM149A, ZNF181, ZC3H12C, ZNF414, ZFP90, PCP4, HRH3, GPR153, PAPLN, FAM124A, BEST2, KNOP1 -> Mostly uncharacterized, incl. FAM124 domain, and Protein FAM149
KRT9, CAMKV, ZNF317, PPP4R4, RGS14, CD300E, AMIGO2, KLF16, ZNF414, PCP4, HRH3, GPR153, FAM124A, BEST2, KNOP1 -> Mostly uncharacterized, incl. FAM124 domain, and Histamine H3 receptor
ZNF317, CD300E, ZNF414, FAM124A, KNOP1 -> Mixed, incl. FAM124 domain, and Small acidic protein-like domain
FEN1, POLD3, PCNA, POLD1, LIG1, POLD2, POLD4 -> Delta DNA polymerase complex, and PCNA-p21 complex
KRT9, PPP4R4, RGS14, AMIGO2, PCP4, GPR153, BEST2 -> Mixed, incl. G protein-coupled receptor 153/162, and Negative regulation of synaptic plasticity
AGBL3, ZNF385D, R3HCC1, RHOBTB3, SVOPL, TMEM247, ZFAT, MYOM2, FAM149A, ZC3H12C, ZFP90, PAPLN -> Mostly uncharacterized, incl. Protein FAM149, and Coiled-coil domain-containing protein R3HC1/R3HCL
R3HCC1, SVOPL, TMEM247, FAM149A, PAPLN -> Mixed, incl. Protein FAM149, and Coiled-coil domain-containing protein R3HC1/R3HCL
AGBL3, RHOBTB3, ZFAT, MYOM2, ZC3H12C, ZFP90 -> Mixed, incl. Endoribonuclease Regnase 1/ZC3H12, C-terminal domain, and Cytosolic carboxypeptidase, N-terminal
SLC50A1, FOXI3, NAP1L2, R3HDM2, MCTP2, MPRIP, PUS7, ZMYND11, ZSCAN30, EFHD2, PAQR9, HR, RIT2, CXHXorf40B, ECSCR, PPP1R1A -> Mostly uncharacterized, incl. ASCH domain, and Glucoside transport
R3HDM2, MCTP2, ZSCAN30, PAQR9, CXHXorf40B, ECSCR -> Mixed, incl. ASCH domain, and Phosphoribosyltransferase C-terminal
NAP1L2, PUS7, EFHD2, RIT2, PPP1R1A -> Mixed, incl. Pseudouridine synthase, TruD, and EF-hand domain-containing protein D1/2
